MapMan bin: RNA biosynthesis > transcriptional regulation > Homeobox  transcription factor superfamily > transcription factor (WOX)
Species: Coffea canephora
Database: MapMan bin assignment (PLAZA 5.0)
Identifier: 15.5.3.6
Parent bin: RNA biosynthesis > transcriptional regulation > Homeobox  transcription factor superfamily

Genes assigned to this bin (12):
Cc00_g05100, Cc00_g26230, Cc01_g11960, Cc01_g12690, Cc02_g06840, Cc02_g14220, Cc04_g06330, Cc04_g10680, Cc07_g10660, Cc07_g11890, Cc10_g04700, Cc11_g08460
